Valine, leucine and isoleucine biosynthesis in Rickettsia rickettsii (strain Sheila Smith)
Subsystem of Path2Models BMID000000140798, a genome-scale metabolic model of Rickettsia rickettsii (strain Sheila Smith). It holds 8 reactions and 2 genes.
The model assigns no subsystems; reactions are grouped by the KEGG pathway of their KEGG reaction, so a group may be only a fragment of its pathway. Arrows are two-way because the pipeline did not curate directions.

1. L-Valine:pyruvate aminotransferase, EC 2.6.1.66
   3-methyl-2-oxobutanoate + L-alanine zwitterion <-> L-valine zwitterion + pyruvate  (intracellular)
   Genes: A1G_RS03020 [A1G_03340]
   KEGG R01215

2. L-Valine:2-oxoglutarate aminotransferase, EC 2.6.1.42, 2.6.1.6
   3-methyl-2-oxobutanoate + L-glutamate <-> L-valine zwitterion + 2-oxoglutarate  (intracellular)
   Genes: A1G_RS03020 [A1G_03340]
   KEGG R01214

3. L-Isoleucine:2-oxoglutarate aminotransferase, EC 2.6.1.42, 2.6.1.67
   2-oxoglutarate + L-isoleucine zwitterion <-> (S)-3-methyl-2-oxovalerate + L-glutamate  (intracellular)
   Genes: A1G_RS03020 [A1G_03340]
   KEGG R02199

4. L-Isoleucine:NAD+ oxidoreductase(deaminating), EC 1.4.1.9
   H2O + L-isoleucine zwitterion + NAD(+) <-> H(+) + NADH(2-) + NH4(+) + (S)-3-methyl-2-oxovalerate  (intracellular)
   Genes: A1G_RS03020 [A1G_03340]
   KEGG R02196

5. L-leucine:NAD+ oxidoreductase (deaminating), EC 1.4.1.9
   H(+) + NADH(2-) + NH4(+) + 4-methyl-2-oxopentanoate <-> L-leucine zwitterion + H2O + NAD(+)  (intracellular)
   Genes: A1G_RS03020 [A1G_03340]
   KEGG R01088

6. L-Leucine:2-oxoglutarate aminotransferase, EC 2.6.1.42, 2.6.1.6, 2.6.1.67
   4-methyl-2-oxopentanoate + L-glutamate <-> L-leucine zwitterion + 2-oxoglutarate  (intracellular)
   Genes: A1G_RS03020 [A1G_03340]
   KEGG R01090

7. L-Valine:NAD+ oxidoreductase(deaminating), EC 1.4.1.23, 1.4.1.9
   H(+) + NADH(2-) + NH4(+) + 3-methyl-2-oxobutanoate <-> L-valine zwitterion + H2O + NAD(+)  (intracellular)
   Genes: A1G_RS03020 [A1G_03340]
   KEGG R01434

8. L-threonine ammonia-lyase (2-oxobutanoate-forming), EC 4.3.1.19
   NH4(+) + 2-oxobutanoate <-> L-threonine zwitterion  (intracellular)
   Genes: A1G_RS03195 [A1G_03535]
   KEGG R00996

Genes: A1G_RS03195, A1G_RS03020